A KEGG organism pathway
Organism: Anas acuta (northern pintail) (Eukaryotes > Animals > Birds > Anseriformes)
The steps and any description are KEGG's general ones. This genome's genes are matched to them by orthology.
Only part of this genome's gene assignments is listed here.

Reactions
3'-Phosphoadenylyl sulfate => Adenylyl sulfate. 3'-Phosphoadenylyl sulfate + H2O <=> Adenylyl sulfate + Orthophosphate (R00508, EC 3.1.3.7). Catalysed by 3'(2'), 5'-bisphosphate nucleotidase: BPNT1 (137853554); Golgi-resident PAP phosphatase: BPNT2 (137851110).
Sulfite => Sulfate. Sulfite + Oxygen + H2O <=> Sulfate + Hydrogen peroxide (R00533, EC 1.8.3.1). Catalysed by sulfite oxidase: SUOX (137845991).
Hydrogen sulfide => S-Sulfanylglutathione. Hydrogen sulfide + Glutathione + Quinone <=> S-Sulfanylglutathione + Hydroquinone (R11929, EC 1.8.5.8). Catalysed by eukaryotic sulfide quinone oxidoreductase: SQOR (137863183).
Thiosulfate => Sulfite. Thiosulfate + Cyanide ion <=> Sulfite + Thiocyanate (R01931, EC 2.8.1.1). Catalysed by thiosulfate/3-mercaptopyruvate sulfurtransferase: MPST (137847192), TST (137847214).

This pathway is Sulfur metabolism - Anas acuta (northern pintail).
KEGG pathway aacu00920
Class: Metabolism > Energy metabolism
